S-adenosylmethioninamine biosynthesis in Rhynochetos jubatus

Class: Amine and polyamine biosynthesis. Proteins placed by automatic annotation (unreviewed entries).

Sub-pathway: S-adenosylmethioninamine from S-adenosyl-L-methionine
Step 1 of 1: adenosylmethionine decarboxylase (EC 4.1.1.50). Genes: Amd1 (RHYJUB_R14203, A0A7K6S9H9)
  S-adenosyl-L-methionine + H(+) = S-adenosyl 3-(methylsulfanyl)propylamine + CO2 [RHEA:15981]
